A KEGG organism pathway
Organism: Staphylococcus equorum (Prokaryotes > Bacteria > Bacilli > Staphylococcus)
Projected from a reference pathway through KEGG orthologs, so not all of it need apply to this organism.
Only part of this genome's gene assignments is listed here.

## Reactions
- 3-Hydroxyanthranilate => Cinnavalininate. 2 3-Hydroxyanthranilate + 4 Oxygen <=> Cinnavalininate + 2 Superoxide + 2 Hydrogen peroxide + 2 H+ (R02670, EC 1.11.1.6). Catalysed by catalase: SE1039_01080, SE1039_01760, SE1039_11560.
- Indole-3-acetaldehyde => Indole-3-acetate. Indole-3-acetaldehyde + NAD+ + H2O <=> Indole-3-acetate + NADH + H+ (R02678, EC 1.2.1.3). Catalysed by aldehyde dehydrogenase (NAD+): SE1039_18120.
- 2-Oxoadipate => Glutaryl-CoA. 2-Oxoadipate + CoA + NAD+ <=> Glutaryl-CoA + CO2 + NADH + H+ (R01933, EC 1.2.1.-). Catalysed by dihydrolipoyl dehydrogenase: SE1039_08560, SE1039_13490; 2-oxoglutarate dehydrogenase E2 component (dihydrolipoamide succinyltransferase): SE1039_12620.
- Glutaryl-CoA => Crotonoyl-CoA. Glutaryl-CoA + Electron-transferring flavoprotein <=> Crotonoyl-CoA + Reduced electron-transferring flavoprotein + CO2 (R02488, EC 1.3.8.6). Catalysed by glutaryl-CoA dehydrogenase: SE1039_00740.
- Acetoacetyl-CoA => Acetyl-CoA. 2 Acetyl-CoA <=> CoA + Acetoacetyl-CoA (R00238, EC 2.3.1.9). Catalysed by acetyl-CoA C-acetyltransferase: SE1039_04030, SE1039_22210.
- 5-Hydroxyindoleacetaldehyde => 5-Hydroxyindoleacetate. 5-Hydroxyindoleacetaldehyde + NAD+ + H2O <=> 5-Hydroxyindoleacetate + H+ + NADH (R04903, EC 1.2.1.3). Catalysed by aldehyde dehydrogenase (NAD+): SE1039_18120.

This pathway is Tryptophan metabolism - Staphylococcus equorum.
KEGG pathway seqo00380
Class: Metabolism > Amino acid metabolism
